# Ribosome - Lawsonibacter asaccharolyticus
KEGG pathway lasa03010
Organism: Lawsonibacter asaccharolyticus (Prokaryotes > Bacteria > Clostridia > Lawsonibacter)
Genes are placed on KEGG's reference pathway by orthology. The organism may not use every step.
Class: Genetic Information Processing > Translation

## Genes
L9O85_07525: bifunctional 4-hydroxy-3-methylbut-2-enyl diphosphate reductase/30S ribosomal protein S1 [K02945]
rpsB (L9O85_08345): 30S ribosomal protein S2 [K02967]
rpsC (L9O85_14200): 30S ribosomal protein S3 [K02982]
rpsD (L9O85_14090): 30S ribosomal protein S4 [K02986]
rpsE (L9O85_14145): 30S ribosomal protein S5 [K02988]
rpsF (L9O85_01080): 30S ribosomal protein S6 [K02990]
rpsG (L9O85_04970): 30S ribosomal protein S7 [K02992]
rpsH (L9O85_14160): 30S ribosomal protein S8 [K02994]
rpsI (L9O85_13875): 30S ribosomal protein S9 [K02996]
rpsJ (L9O85_14235): 30S ribosomal protein S10 [K02946]
rpsK (L9O85_14095): 30S ribosomal protein S11 [K02948]
rpsL (L9O85_04965): 30S ribosomal protein S12 [K02950]
rpsM (L9O85_14100): 30S ribosomal protein S13 [K02952]
L9O85_14165: type Z 30S ribosomal protein S14 [K02954]
rpsO (L9O85_00370): 30S ribosomal protein S15 [K02956]
rpsP (L9O85_06780): 30S ribosomal protein S16 [K02959]
rpsQ (L9O85_14185): 30S ribosomal protein S17 [K02961]
rpsR (L9O85_01070): 30S ribosomal protein S18 [K02963]
rpsS (L9O85_14210): 30S ribosomal protein S19 [K02965]
rpsT (L9O85_00690): 30S ribosomal protein S20 [K02968]
rpsU (L9O85_10345): 30S ribosomal protein S21 [K02970]
rplA (L9O85_04215): 50S ribosomal protein L1 [K02863]
rplB (L9O85_14215): 50S ribosomal protein L2 [K02886]
rplC (L9O85_14230): 50S ribosomal protein L3 [K02906]
rplD (L9O85_14225): 50S ribosomal protein L4 [K02926]
rplE (L9O85_14170): 50S ribosomal protein L5 [K02931]
rplF (L9O85_14155): 50S ribosomal protein L6 [K02933]
rplL (L9O85_04205): 50S ribosomal protein L7/L12 [K02935]
rplI (L9O85_12470): 50S ribosomal protein L9 [K02939]
rplJ (L9O85_04210): 50S ribosomal protein L10 [K02864]
rplK (L9O85_04220): 50S ribosomal protein L11 [K02867]
rplM (L9O85_13880): 50S ribosomal protein L13 [K02871]
rplN (L9O85_14180): 50S ribosomal protein L14 [K02874]
rplO (L9O85_14135): 50S ribosomal protein L15 [K02876]
rplP (L9O85_14195): 50S ribosomal protein L16 [K02878]
rplQ (L9O85_14080): 50S ribosomal protein L17 [K02879]
rplR (L9O85_14150): 50S ribosomal protein L18 [K02881]
rplS (L9O85_07640): 50S ribosomal protein L19 [K02884]
rplT (L9O85_03560): 50S ribosomal protein L20 [K02887]
rplU (L9O85_13110): 50S ribosomal protein L21 [K02888]
rplV (L9O85_14205): 50S ribosomal protein L22 [K02890]
rplW (L9O85_14220): 50S ribosomal protein L23 [K02892]
rplX (L9O85_14175): 50S ribosomal protein L24 [K02895]
rpmA (L9O85_13120): 50S ribosomal protein L27 [K02899]
rpmB (L9O85_10130): 50S ribosomal protein L28 [K02902]
rpmC (L9O85_14190): 50S ribosomal protein L29 [K02904]
rpmD (L9O85_14140): 50S ribosomal protein L30 [K02907]
rpmE (L9O85_10775): 50S ribosomal protein L31 [K02909]
rpmF (L9O85_10145): 50S ribosomal protein L32 [K02911]
rpmG (L9O85_04235): 50S ribosomal protein L33 [K02913]
rpmH (L9O85_00020): 50S ribosomal protein L34 [K02914]
rpmI (L9O85_03565): 50S ribosomal protein L35 [K02916]
rpmJ (L9O85_14105): 50S ribosomal protein L36 [K02919]
L9O85_04960: ribosomal L7Ae/L30e/S12e/Gadd45 family protein [K07590]
rrf (L9O85_00265): 5S ribosomal RNA [K01985]
